Organism: Medicago truncatula
Source: MapMan bin assignment (PLAZA 5.0)

Genes assigned to this bin (1):
- Medtr4g080110

MapMan bin: Vesicle trafficking > Golgi-ER retrograde trafficking > vesicle tethering > DSL1 tethering complex > component MIP3
Identifier: 22.2.3.2.4
Parent bin: Vesicle trafficking > Golgi-ER retrograde trafficking > vesicle tethering > DSL1 tethering complex
